# prednisolone pharmacokinetics pathway

Organism: Sus scrofa
Source: Rat Genome Database Pathway Ontology annotations
Evidence codes: ISO sequence orthology

The pathway of processing - absorption, distribution, metabolism or elimination - of prednisolone, a synthetic glucocorticoid. Genetic variations can result in changes in the availability of the drug.

Genes annotated directly (2):
- NR3C1 (nuclear receptor subfamily 3 group C member 1): ISO from SMPDB
- HSP90AA1 (heat shock protein 90 alpha family class A member 1): ISO from SMPDB

Identifier: PW:0002486
Parent terms: is a prednisolone drug pathway
